Pathway: Glyoxylate and dicarboxylate metabolism - Bradyrhizobium pachyrhizi
KEGG pathway bpah00630
Organism: Bradyrhizobium pachyrhizi (Prokaryotes > Bacteria > Alphaproteobacteria > Bradyrhizobium)
The steps and any description are KEGG's general ones. This genome's genes are matched to them by orthology.
Class: Metabolism > Carbohydrate metabolism

Glyoxylate cycle (module M00012, complete in this genome):
1. Acetyl-CoA + Oxaloacetate <=> Citrate. Citrate + CoA <=> Acetyl-CoA + H2O + Oxaloacetate (R00351, EC 2.3.3.1). Catalysed by citrate synthase: QA639_40720, QA639_40725, gltA (QA639_23770).
2. Citrate <=> cis-Aconitate. Citrate <=> cis-Aconitate + H2O (R01325, EC 4.2.1.3). Catalysed by aconitate hydratase: acnA (QA639_02040).
3. cis-Aconitate <=> Isocitrate. Isocitrate <=> cis-Aconitate + H2O (R01900, EC 4.2.1.3). Catalysed by aconitate hydratase: acnA.
4. Isocitrate => Glyoxylate. Isocitrate <=> Succinate + Glyoxylate (R00479, EC 4.1.3.1). Catalysed by isocitrate/methylisocitrate lyase: QA639_11720.
5. Acetyl-CoA + Glyoxylate => (S)-Malate. (S)-Malate + CoA <=> Acetyl-CoA + H2O + Glyoxylate (R00472, EC 2.3.3.9). Catalysed by malate synthase: QA639_38305. Alternatively: L-Malyl-CoA <=> Acetyl-CoA + Glyoxylate (R00473, EC 4.1.3.24). Catalysed by malyl-CoA/(S)-citramalyl-CoA lyase: QA639_24260. Then: L-Malyl-CoA + H2O <=> (S)-Malate + CoA (R10612). No gene is listed for this reaction.
6. (S)-Malate <=> Oxaloacetate. (S)-Malate + NAD+ <=> Oxaloacetate + NADH + H+ (R00342, EC 1.1.1.37). Catalysed by malate dehydrogenase: mdh (QA639_02085).

Propanoyl-CoA metabolism, propanoyl-CoA => succinyl-CoA (module M00741, complete in this genome):
1. Propanoyl-CoA => (S)-Methylmalonyl-CoA. ATP + Propanoyl-CoA + HCO3- <=> ADP + Orthophosphate + (S)-Methylmalonyl-CoA (R01859, EC 6.4.1.3). Catalysed by propionyl-CoA carboxylase alpha subunit: QA639_37605, QA639_25580; propionyl-CoA carboxylase beta subunit: QA639_37610, QA639_25925; acetyl-CoA/propionyl-CoA/long-chain acyl-CoA carboxylase, biotin carboxylase, biotin carboxyl carrier protein: QA639_33935.
2. (S)-Methylmalonyl-CoA => (R)-Methylmalonyl-CoA. (R)-Methylmalonyl-CoA <=> (S)-Methylmalonyl-CoA (R02765, EC 5.1.99.1). Catalysed by methylmalonyl-CoA/ethylmalonyl-CoA epimerase: mce (QA639_23985).
3. (R)-Methylmalonyl-CoA <=> Succinyl-CoA (R00833, EC 5.4.99.2). Catalysed by methylmalonyl-CoA mutase: scpA (QA639_15825), QA639_15835.

Photorespiration (module M00532, partly present):
1. D-Ribulose 1,5-bisphosphate => 2-Phosphoglycolate + 3-Phospho-D-glycerate. D-Ribulose 1,5-bisphosphate + Oxygen <=> 3-Phospho-D-glycerate + 2-Phosphoglycolate (R03140, EC 4.1.1.39). Catalysed by ribulose-bisphosphate carboxylase large chain: QA639_16800; ribulose-bisphosphate carboxylase small chain: QA639_16805.
2. 2-Phosphoglycolate => Glycolate. 2-Phosphoglycolate + H2O <=> Glycolate + Orthophosphate (R01334, EC 3.1.3.18). Catalysed by phosphoglycolate phosphatase: QA639_31725, QA639_18155.
3. Glycolate + Oxygen <=> Glyoxylate + Hydrogen peroxide (R00475, EC 1.1.3.15). Catalysed by glycolate dehydrogenase FAD-linked subunit: QA639_07195; glycolate dehydrogenase FAD-binding subunit: QA639_07220; glycolate dehydrogenase iron-sulfur subunit: glcF (QA639_07225).
4. Hydrogen peroxide => Oxygen. 2 Hydrogen peroxide <=> Oxygen + 2 H2O (R00009, EC 1.11.1.6). Catalysed by catalase: QA639_10405.
5. From the product of step 3: Glyoxylate + L-Glutamate => 2-Oxoglutarate + Glycine. Glycine + 2-Oxoglutarate <=> Glyoxylate + L-Glutamate (R00372, EC 2.6.1.44). Catalysed by alanine-glyoxylate transaminase / serine-glyoxylate transaminase / serine-pyruvate transaminase: QA639_29715, QA639_29725, QA639_02470.
- Alternative to step 5: Glyoxylate => Glycine. L-Alanine + Glyoxylate <=> Pyruvate + Glycine (R00369, EC 2.6.1.44). Catalysed by alanine-glyoxylate transaminase / serine-glyoxylate transaminase / serine-pyruvate transaminase: QA639_29715, QA639_29725, QA639_02470.
6. Glycine => L-Serine. 5,10-Methylenetetrahydrofolate + Glycine + H2O <=> Tetrahydrofolate + L-Serine (R00945, EC 2.1.2.1). Catalysed by glycine hydroxymethyltransferase: glyA (QA639_23705), glyA (QA639_24615).
7. L-Serine + Glyoxylate <=> Hydroxypyruvate + Glycine (R00588, EC 2.6.1.45). Catalysed by alanine-glyoxylate transaminase / serine-glyoxylate transaminase / serine-pyruvate transaminase: QA639_29715, QA639_29725, QA639_02470.
8. Hydroxypyruvate => D-Glycerate. D-Glycerate + NAD+ <=> Hydroxypyruvate + NADH + H+ (R01388, EC 1.1.1.26, 1.1.1.81). Catalysed by glyoxylate reductase: QA639_00305; glyoxylate/hydroxypyruvate reductase: QA639_36760. Alternatively: D-Glycerate + NADP+ <=> Hydroxypyruvate + NADPH + H+ (R01392, EC 1.1.1.79, 1.1.1.81). Catalysed by glyoxylate/hydroxypyruvate reductase: QA639_36760.
9. D-Glycerate => 3-Phospho-D-glycerate. Reaction R01514. No gene is listed for this step.
10. From the product of step 7: Glycine => Ammonia. Glycine + Tetrahydrofolate + NAD+ <=> 5,10-Methylenetetrahydrofolate + Ammonia + CO2 + NADH + H+ (R01221, EC 1.4.1.27). Catalysed by glycine cleavage system P protein (glycine dehydrogenase): gcvP (QA639_28035); dihydrolipoyl dehydrogenase: lpdA (QA639_02120), lpdA (QA639_23500); glycine cleavage system T protein (aminomethyltransferase): gcvT (QA639_28025); glycine cleavage system H protein: gcvH (QA639_28030).

Ethylmalonyl pathway (module M00373, partly present):
1. Acetyl-CoA => Acetoacetyl-CoA. 2 Acetyl-CoA <=> CoA + Acetoacetyl-CoA (R00238, EC 2.3.1.9). Catalysed by acetyl-CoA C-acetyltransferase: QA639_30600, QA639_36280, QA639_38945, QA639_39290, QA639_39605, QA639_41030, QA639_08235, QA639_10990, QA639_15145, QA639_18680, QA639_18775, QA639_25850.
2. Acetoacetyl-CoA => (R)-3-Hydroxybutanoyl-CoA. (R)-3-Hydroxybutanoyl-CoA + NADP+ <=> Acetoacetyl-CoA + NADPH + H+ (R01977, EC 1.1.1.36). Catalysed by acetoacetyl-CoA reductase: phbB (QA639_33205), phbB (QA639_37280), phbB (QA639_41025).
3. (R)-3-Hydroxybutanoyl-CoA => Crotonoyl-CoA. (R)-3-Hydroxybutanoyl-CoA <=> Crotonoyl-CoA + H2O (R03027, EC 4.2.1.55). Catalysed by 3-hydroxybutyryl-CoA dehydratase: QA639_15645.
4. Crotonoyl-CoA => (2S)-Ethylmalonyl-CoA. Reaction R09291. No gene is listed for this step.
5. (2S)-Ethylmalonyl-CoA <=> (2R)-Ethylmalonyl-CoA (R09979, EC 5.1.99.1). Catalysed by methylmalonyl-CoA/ethylmalonyl-CoA epimerase: mce.
6. (2R)-Ethylmalonyl-CoA => (2S)-Methylsuccinyl-CoA. Reaction R09292. No gene is listed for this step.
7. (2S)-Methylsuccinyl-CoA => 2-Methylfumaryl-CoA. Reaction R09293. No gene is listed for this step.
8. 2-Methylfumaryl-CoA => L-erythro-3-Methylmalyl-CoA. Reaction R05076. No gene is listed for this step.
9. L-erythro-3-Methylmalyl-CoA => Propanoyl-CoA + Glyoxylate. Propanoyl-CoA + Glyoxylate <=> L-erythro-3-Methylmalyl-CoA (R00934, EC 4.1.3.24). Catalysed by malyl-CoA/(S)-citramalyl-CoA lyase: QA639_24260.
10. Glyoxylate <=> L-Malyl-CoA. Reaction R00473 (QA639_24260), as in step 5 of module M00012.
11. L-Malyl-CoA => (S)-Malate. Reaction R10612. No gene is listed for this step.
12. From the product of step 9: Propanoyl-CoA => (S)-Methylmalonyl-CoA. Reaction R01859 (QA639_37605, QA639_25580, QA639_37610, QA639_25925, QA639_33935), as in step 1 of module M00741.
13. (S)-Methylmalonyl-CoA => (R)-Methylmalonyl-CoA. Reaction R02765 (mce), as in step 2 of module M00741.
14. (R)-Methylmalonyl-CoA => Succinyl-CoA. Reaction R00833 (scpA, QA639_15835), as in step 3 of module M00741.

Further reactions:
- Glyoxylate => 2-Hydroxy-3-oxopropanoate. 2 Glyoxylate <=> 2-Hydroxy-3-oxopropanoate + CO2 (R00013, EC 4.1.1.47). Catalysed by tartronate-semialdehyde synthase: gcl (QA639_17515).
- Formate <=> CO2. Formate + NAD+ <=> H+ + CO2 + NADH (R00519, EC 1.17.1.9). Catalysed by formate dehydrogenase major subunit: fdhF (QA639_30655), QA639_13000, fdhF (QA639_16415), QA639_17655; formate dehydrogenase iron-sulfur subunit: fdh3B (QA639_13360), QA639_16420, fdh3B (QA639_17660); formate dehydrogenase subunit delta: QA639_16405; formate dehydrogenase subunit gamma: QA639_13365, QA639_16425, QA639_17665; formate dehydrogenase beta subunit: QA639_30660.
- Oxalyl-CoA => Formyl-CoA. Oxalyl-CoA <=> Formyl-CoA + CO2 (R01908, EC 4.1.1.8). Catalysed by oxalyl-CoA decarboxylase: oxc (QA639_16555).
- Glycolate <=> Glyoxylate. Glycolate + NADP+ <=> Glyoxylate + NADPH + H+ (R00465, EC 1.1.1.79). Catalysed by glyoxylate/hydroxypyruvate reductase: QA639_36760.
- Glycolate => Glyoxylate. Glycolate + Acceptor <=> Glyoxylate + Reduced acceptor (R00476, EC 1.1.99.14). Catalysed by glycolate dehydrogenase FAD-linked subunit: QA639_07195; glycolate dehydrogenase FAD-binding subunit: QA639_07220; glycolate dehydrogenase iron-sulfur subunit: glcF.
- Glycolate <=> Glyoxylate. Glycolate + NAD+ <=> Glyoxylate + NADH + H+ (R00717, EC 1.1.1.26). Catalysed by glyoxylate reductase: QA639_00305.
- L-Glutamate => L-Glutamine. ATP + L-Glutamate + Ammonia <=> ADP + Orthophosphate + L-Glutamine (R00253, EC 6.3.1.2). Catalysed by glutamine synthetase: QA639_33240, QA639_04245, QA639_19965, glnA (QA639_24285).
- Hydroxypyruvate <=> 2-Hydroxy-3-oxopropanoate (R01394, EC 5.3.1.22). Catalysed by hydroxypyruvate isomerase: hyi (QA639_17520).
- D-Glycerate <=> 2-Hydroxy-3-oxopropanoate. D-Glycerate + NAD+ <=> 2-Hydroxy-3-oxopropanoate + NADH + H+ (R01745, EC 1.1.1.60). Catalysed by 2-hydroxy-3-oxopropionate reductase: QA639_17525.
- D-Glycerate <=> 2-Hydroxy-3-oxopropanoate. D-Glycerate + NADP+ <=> 2-Hydroxy-3-oxopropanoate + NADPH + H+ (R01747, EC 1.1.1.60). Catalysed by 2-hydroxy-3-oxopropionate reductase: QA639_17525.
- D-Glycerate => 2-Phospho-D-glycerate. D-Glycerate + ATP <=> 2-Phospho-D-glycerate + ADP (R08572, EC 2.7.1.165). Catalysed by glycerate 2-kinase: QA639_39355, QA639_17485.
- Acetate => Acetyl-CoA. ATP + Acetate + CoA <=> AMP + Diphosphate + Acetyl-CoA (R00235, EC 6.2.1.1). Catalysed by acetyl-CoA synthetase: QA639_37560, acs (QA639_01385), QA639_07855, QA639_18850.
- 4-Hydroxy-2-oxoglutarate <=> Pyruvate + Glyoxylate (R00470, EC 4.1.3.42). Catalysed by 2-dehydro-3-deoxyphosphogluconate aldolase / (4S)-4-hydroxy-2-oxoglutarate aldolase: eda (QA639_18675).
- N-Formylderivatives => Formate. Formamide + H2O <=> Formate + Ammonia (R00524, EC 3.5.1.49). Catalysed by formamidase: QA639_13935, QA639_17045.
- N-Formylderivatives => Formate. 10-Formyltetrahydrofolate + H2O <=> Formate + Tetrahydrofolate (R00944, EC 3.5.1.10). Catalysed by formyltetrahydrofolate deformylase: purU (QA639_29350).
- N-Formylderivatives => Formate. L-Formylkynurenine + H2O <=> Formate + L-Kynurenine (R01959, EC 3.5.1.9). Catalysed by arylformamidase: QA639_16745, QA639_15045.
- meso-Tartaric acid <=> 2-Hydroxy-3-oxosuccinate. meso-Tartaric acid + NAD+ <=> 2-Hydroxy-3-oxosuccinate + NADH + H+ (R02545, EC 1.1.1.93). Catalysed by tartrate dehydrogenase/decarboxylase / D-malate dehydrogenase: QA639_36645, QA639_15055.
- (R,R)-Tartaric acid <=> 2-Hydroxy-3-oxosuccinate. (R,R)-Tartaric acid + NAD+ <=> 2-Hydroxy-3-oxosuccinate + NADH + H+ (R06180, EC 1.1.1.93). Catalysed by tartrate dehydrogenase/decarboxylase / D-malate dehydrogenase: QA639_36645, QA639_15055.

Modules complete in this genome:
- Glyoxylate cycle (M00012)
- Propanoyl-CoA metabolism, propanoyl-CoA => succinyl-CoA (M00741)
- Glycine cleavage system (M00621)
